A KEGG organism pathway
Organism: Thermococcus aggregans (Prokaryotes > Archaea > Methanobacteriota > Thermococcus)
Projected from a reference pathway through KEGG orthologs, so not all of it need apply to this organism.
Only part of this genome's gene assignments is listed here.

[Reactions]
  Glycerol => sn-Glycerol 3-phosphate. ATP + Glycerol <=> ADP + sn-Glycerol 3-phosphate (R00847, EC 2.7.1.30). Catalysed by glycerol kinase: glpK (NF865_05130).

The pathway described above: Glycerolipid metabolism - Thermococcus aggregans
KEGG pathway tagg00561
Class: Metabolism > Lipid metabolism
